# D-Amino acid metabolism - Actinospongiicola halichondriae
KEGG pathway ahai00470
Organism: Actinospongiicola halichondriae (Prokaryotes > Bacteria > Actinomycetota > Actinospongiicola)
The steps and any description are KEGG's general ones. This genome's genes are matched to them by orthology.
Only part of this genome's gene assignments is listed here.
Class: Metabolism > Metabolism of other amino acids

Reactions:
- L-Alanine <=> D-Alanine (R00401, EC 5.1.1.1). Catalysed by alanine racemase: alr (AB8619_15925).
- D-Glutamine => D-Glutamate. D-Glutamine + H2O <=> D-Glutamate + Ammonia (R01579, EC 3.5.1.2). Catalysed by phosphoribosylformylglycinamidine synthase subunit PurQ / glutaminase: purQ (AB8619_17760).
- D-Glutamate => UDP-N-acetylmuramoyl-L-alanyl-D-glutamate. ATP + UDP-N-acetylmuramoyl-L-alanine + D-Glutamate <=> ADP + Orthophosphate + UDP-N-acetylmuramoyl-L-alanyl-D-glutamate (R02783, EC 6.3.2.9). Catalysed by UDP-N-acetylmuramoylalanine--D-glutamate ligase: murD (AB8619_06505).
- L-Glutamate <=> D-Glutamate (R00260, EC 5.1.1.3). Catalysed by glutamate racemase: murI (AB8619_11650).
- LL-2,6-Diaminoheptanedioate <=> meso-2,6-Diaminoheptanedioate (R02735, EC 5.1.1.7). Catalysed by diaminopimelate epimerase: dapF (AB8619_05825).
- meso-2,6-Diaminoheptanedioate => L-Lysine. meso-2,6-Diaminoheptanedioate <=> L-Lysine + CO2 (R00451, EC 4.1.1.20). Catalysed by diaminopimelate decarboxylase: lysA (AB8619_13930).
